Glycine biosynthesis in Arthrobacter cheniae

Class: Amino-acid biosynthesis. Proteins placed by automatic annotation (unreviewed entries).

Sub-pathway: glycine from L-serine
Step 1 of 1: glycine hydroxymethyltransferase (EC 2.1.2.1). Genes: glyA (D6T63_02160, A0A3A5MAJ8), glyA (D6T63_07410, A0A3A5MFN8)
  (6R)-5,10-methylene-5,6,7,8-tetrahydrofolate + glycine + H2O = (6S)-5,6,7,8-tetrahydrofolate + L-serine [RHEA:15481]
